Cell cycle organisation > DNA replication > initiation > MCM8-9 auxiliary complex > component MCM9
Salvia bowleyana, MapMan bin assignment (PLAZA 5.0)

Identifier: 13.2.2.2.2
Parent bin: Cell cycle organisation > DNA replication > initiation > MCM8-9 auxiliary complex

Genes assigned to this bin (1):
- SalBow5G3846
